EMBL GEMs Catellicoccus marimammalium M35 04 3: Amino acids and related molecules
Organism: Catellicoccus marimammalium M35 04 3
3 reactions.
The model file names no subsystems; reactions are grouped by the subsystem or pathway that their identifiers have in BiGG, VMH, KEGG or MetaCyc, so a group may be only a fragment of its pathway.

- H2O + D-O-Phosphoserine -> Phosphate + D-Serine in the cytosol. PSP D (EC 3.1.3.3), no gene assigned.
- H2O + S-Ribosyl-L-homocysteine -> L-Homocysteine + D-Ribose in the cytosol. 5 deoxyribos 5 ylhomocysteinase (EC 4.4.1.21), no gene assigned.
- L-Cysteine + H2O -> H+ + Hydrogen sulfide + Ammonium + Pyruvate in the cytosol. Tryptophanase  L cysteine (EC 4.4.1.1, 4.4.1.28, 4.4.1.8), no gene assigned.